L-tryptophan degradation via kynurenine pathway in Jiangella mangrovi

Class: Amino-acid degradation. Proteins placed by automatic annotation (unreviewed entries).

Sub-pathway: L-kynurenine from L-tryptophan
Step 1 of 2: tryptophan 2,3-dioxygenase (EC 1.13.11.11). Genes: kynA (HD601_003077, A0A7W9LLW9)
  L-tryptophan + O2 = N-formyl-L-kynurenine [RHEA:24536]
